# Phosphonate and phosphinate metabolism - Trichodesmium erythraeum
KEGG pathway ter00440
Organism: Trichodesmium erythraeum (Prokaryotes > Bacteria > Cyanobacteriota > Trichodesmium)
Projected from a reference pathway through KEGG orthologs, so not all of it need apply to this organism.
Class: Metabolism > Metabolism of other amino acids

Natural products containing carbon-phosphorous bonds, so-called C-P compounds, are derivatives of phosphonate and phosphinate with substitution of alkyl group for hydrogen of phosphorus-hydrogen bonds. C-P compounds have been found in many organisms, but only protists and bacteria, mostly Actinobacteria, have biosynthetic capacity. A common reaction in the biosynthetic pathway is C-P bond forming reaction from phosphoenolpyruvate (PEP) to phosphonopyruvate (PnPy) catalyzed by PEP phosphomutase. 2-Aminoethylphosphonate (AEP) is the most abundant C-P compound in the natural world. AEP derivatives include phosphonoprotein, phosphonoglycan, and phosphonolipid. Other known C-P compounds are bioactive substances used in medicine (antibiotics) and agriculture (herbicide) such as fosfomycin, FR-33289, rhizocticin, and bialaphos.

## Reactions
  Methylphosphonate => alpha-D-Ribose 1-methylphosphonate 5-triphosphate. ATP + Methylphosphonate <=> alpha-D-Ribose 1-methylphosphonate 5-triphosphate + Adenine (R10185, EC 2.7.8.37). Catalysed by alpha-D-ribose 1-methylphosphonate 5-triphosphate synthase subunit PhnL: Tery_5002; alpha-D-ribose 1-methylphosphonate 5-triphosphate synthase subunit PhnI: Tery_4999; alpha-D-ribose 1-methylphosphonate 5-triphosphate synthase subunit PhnH: Tery_4998; alpha-D-ribose 1-methylphosphonate 5-triphosphate synthase subunit PhnG: Tery_4997.
  alpha-D-Ribose 1-methylphosphonate 5-triphosphate => alpha-D-Ribose 1-methylphosphonate 5-phosphate. alpha-D-Ribose 1-methylphosphonate 5-triphosphate + H2O <=> alpha-D-Ribose 1-methylphosphonate 5-phosphate + Diphosphate (R10186, EC 3.6.1.63). Catalysed by alpha-D-ribose 1-methylphosphonate 5-triphosphate diphosphatase: Tery_5003.
  alpha-D-Ribose 1-methylphosphonate 5-phosphate => Methane + alpha-D-Ribose 1,2-cyclic phosphate 5-phosphate. alpha-D-Ribose 1-methylphosphonate 5-phosphate + S-Adenosyl-L-methionine + Reduced acceptor <=> alpha-D-Ribose 1,2-cyclic phosphate 5-phosphate + Methane + L-Methionine + 5'-Deoxyadenosine + Acceptor (R10204, EC 4.7.1.1). Catalysed by alpha-D-ribose 1-methylphosphonate 5-phosphate C-P lyase: Tery_5000.
